Pathway: Acarbose and validamycin biosynthesis - Guyparkeria halophila
KEGG pathway ghl00525
Organism: Guyparkeria halophila (Prokaryotes > Bacteria > other Gammaproteobacteria > Guyparkeria)
Genes are placed on KEGG's reference pathway by orthology. The organism may not use every step.
Class: Metabolism > Biosynthesis of other secondary metabolites

Reactions
* D-Glucose 1-phosphate => dTDP-glucose. dTTP + D-Glucose 1-phosphate <=> Diphosphate + dTDP-glucose (R02328, EC 2.7.7.24). Catalysed by glucose-1-phosphate thymidylyltransferase: rfbA (GM160_04960).
* dTDP-glucose => dTDP-4-oxo-6-deoxy-D-glucose. dTDP-glucose <=> dTDP-4-oxo-6-deoxy-D-glucose + H2O (R06513, EC 4.2.1.46). Catalysed by dTDP-glucose 4,6-dehydratase: rfbB (GM160_04955).

Compounds on the reference map, across all species
D-Glucose 1-phosphate; dTDP-glucose; dTDP-4-amino-4,6-dideoxy-D-glucose; Acarbose; dTDP-4-oxo-6-deoxy-D-glucose; Validamycin A; 2-epi-5-epi-Valiolone; 2-epi-5-epi-Valiolone 7-phosphate; 5-epi-Valiolone 7-phosphate; 5-epi-Valiolone; 2-Keto-5-epi-valiolone; Valienone; Valienone 7-phosphate; Salbostatin; Cetoniacytone A; Validoxylamine A; alpha-D-Sedoheptulopyranose 7-phosphate; Acarbose 7IV-phosphate; 5-epi-Valiolol 7-phosphate; 1-epi-Valienol 7-phosphate; 1,7-Diphospho-1-epi-valienol; NDP-1-epi-valienol 7-phosphate; dTDP-acarviose-7-phosphate; 1-epi-Valienol 1-phosphate; NDP-1-epi-valienol; Salbostatin 6'-phosphate; Validamine 7-phosphate; Validone 7-phosphate; Validoxylamine A 7'-phosphate; 2-Amino-5-epi-valiolone; 2-Aminovalienone; Cetoniacytone B; Validamycin B; Valienol 1-phosphate; GDP-valienol; Valienol 7-phosphate

Related pathways
* Pentose phosphate pathway; Amino sugar and nucleotide sugar metabolism
